# One carbon pool by folate - Picrophilus oshimae
KEGG pathway pto00670
Organism: Picrophilus oshimae (Prokaryotes > Archaea > Thermoplasmatota > Picrophilus)
Projected from a reference pathway through KEGG orthologs, so not all of it need apply to this organism.
Class: Metabolism > Metabolism of cofactors and vitamins

[C1-unit interconversion, prokaryotes (module M00140, complete in this genome)]
Step 1: Tetrahydrofolate <=> 5,10-Methylenetetrahydrofolate. 5,10-Methylenetetrahydrofolate + Glycine + H2O <=> Tetrahydrofolate + L-Serine (R00945, EC 2.1.2.1). Catalysed by glycine hydroxymethyltransferase: PTO0611, PTO0858.
Step 2: 5,10-Methylenetetrahydrofolate <=> 5,10-Methenyltetrahydrofolate. 5,10-Methylenetetrahydrofolate + NADP+ <=> 5,10-Methenyltetrahydrofolate + NADPH (R01220, EC 1.5.1.5). Catalysed by methylenetetrahydrofolate dehydrogenase (NADP+) / methenyltetrahydrofolate cyclohydrolase: PTO1071.
Step 3: 5,10-Methenyltetrahydrofolate <=> 10-Formyltetrahydrofolate. 5,10-Methenyltetrahydrofolate + H2O <=> 10-Formyltetrahydrofolate + H+ (R01655, EC 3.5.4.9). Catalysed by methylenetetrahydrofolate dehydrogenase (NADP+) / methenyltetrahydrofolate cyclohydrolase: PTO1071.
Step 4: 10-Formyltetrahydrofolate <=> Tetrahydrofolate. Tetrahydrofolate + Formate + ATP <=> ADP + Orthophosphate + 10-Formyltetrahydrofolate (R00943, EC 6.3.4.3). Catalysed by formate--tetrahydrofolate ligase: PTO1244.

[Further reactions]
Tetrahydrofolate <=> 5,10-Methylenetetrahydrofolate. [Protein]-S8-aminomethyldihydrolipoyllysine + Tetrahydrofolate <=> Dihydrolipoylprotein + 5,10-Methylenetetrahydrofolate + Ammonia (R04125, EC 2.1.2.10). Catalysed by glycine cleavage system T protein (aminomethyltransferase): PTO0503.
5,10-Methenyltetrahydrofolate => Folinic acid. Folinic acid <=> 5,10-Methenyltetrahydrofolate + H2O (R02300, EC 2.1.2.10). Catalysed by glycine cleavage system T protein (aminomethyltransferase): PTO0503.
Folinic acid => 5,10-Methenyltetrahydrofolate. ATP + Folinic acid + H+ <=> ADP + Orthophosphate + 5,10-Methenyltetrahydrofolate (R02301, EC 6.3.3.2). Catalysed by glutamate formiminotransferase / 5-formyltetrahydrofolate cyclo-ligase: PTO1242.
5-Formiminotetrahydrofolate <=> Tetrahydrofolate. 5-Formiminotetrahydrofolate + L-Glutamate <=> Tetrahydrofolate + N-Formimino-L-glutamate (R02287, EC 2.1.2.5). Catalysed by glutamate formiminotransferase / 5-formyltetrahydrofolate cyclo-ligase: PTO1242.
5,10-Methenyltetrahydrofolate => Tetrahydrofolate. 5'-Phosphoribosylglycinamide + 5,10-Methenyltetrahydrofolate + H2O <=> 5'-Phosphoribosyl-N-formylglycinamide + Tetrahydrofolate (R04326, EC 2.1.2.2). Catalysed by phosphoribosylglycinamide formyltransferase 1: PTO0379.
Folinic acid => Tetrahydrofolate. Folinic acid + L-Glutamate <=> Tetrahydrofolate + N-Formyl-L-glutamate (R03189, EC 2.1.2.5). Catalysed by glutamate formiminotransferase / 5-formyltetrahydrofolate cyclo-ligase: PTO1242.
10-Formyltetrahydrofolate <=> Tetrahydrofolate. 10-Formyltetrahydrofolate + 5'-Phosphoribosylglycinamide <=> Tetrahydrofolate + 5'-Phosphoribosyl-N-formylglycinamide (R04325, EC 2.1.2.2). Catalysed by phosphoribosylglycinamide formyltransferase 1: PTO0379.
10-Formyltetrahydrofolate <=> Tetrahydrofolate. 10-Formyltetrahydrofolate + 1-(5'-Phosphoribosyl)-5-amino-4-imidazolecarboxamide <=> Tetrahydrofolate + 1-(5'-Phosphoribosyl)-5-formamido-4-imidazolecarboxamide (R04560, EC 2.1.2.3). Catalysed by phosphoribosylaminoimidazolecarboxamide formyltransferase / IMP cyclohydrolase: PTO0745.

[Modules complete in this genome]
C1-unit interconversion, prokaryotes (M00140)
Glycine cleavage system (M00621)
